MapMan bin: Chromatin organisation > post-translational histone modification > histone acetylation > NuA4 histone acetyltransferase complex > TINTIN module
Species: Eucalyptus grandis
Database: MapMan bin assignment (PLAZA 5.0)
Identifier: 12.3.1.1.3
Parent bin: Chromatin organisation > post-translational histone modification > histone acetylation > NuA4 histone acetyltransferase complex
Child terms with annotated genes: Chromatin organisation > post-translational histone modification > histone acetylation > NuA4 histone acetyltransferase complex > TINTIN module > component EAF7 (1); Chromatin organisation > post-translational histone modification > histone acetylation > NuA4 histone acetyltransferase complex > TINTIN module > methylation reader component MRG (2)

Chromatin organisation > post-translational histone modification > histone acetylation > NuA4 histone acetyltransferase complex > TINTIN module > component EAF7 (1):
LOC104453903

Chromatin organisation > post-translational histone modification > histone acetylation > NuA4 histone acetyltransferase complex > TINTIN module > methylation reader component MRG (2):
- LOC104418499 (protein MRG1)
- LOC104447748 (protein MRG1)
